AGORA2 Mobiluncus curtisii ATCC 51333: Terpenoid backbone biosynthesis
Organism: Mobiluncus curtisii ATCC 51333
18 reactions and 16 genes.
Reactions are grouped by the subsystem they have in other AGORA2 strains.

1. 1-deoxy-D-xylulose 5-phosphate synthase (DXPS), EC 4.1.3.37
   Glyceraldehyde 3-phosphate + H+ + Pyruvate -> CO2 + 1-deoxy-D-xylulose 5-phosphate  (cytoplasm)
   Genes: 887326.3.1804.peg

2. 1-deoxy-D-xylulose reductoisomerase, reversible (DXPRIr), EC 1.1.1.267
   1-deoxy-D-xylulose 5-phosphate + H+ + NADPH <-> 2-C-methyl-D-erythritol 4-phosphate + NADP+  (cytoplasm)
   Genes: HMPREF0388_RS04075 or WP_004009265.1

3. 2-C-methyl-D-erythritol 4-phosphate cytidylyltransferase (MEPCT), EC 2.7.7.60
   2-C-methyl-D-erythritol 4-phosphate + CTP + H+ -> 4-(cytidine 5-diphospho)-2-C-methyl-D-erythritol + Diphosphate  (cytoplasm)
   Genes: WP_004008781.1 or HMPREF0388_RS01625

4. 4-(cytidine 5-diphospho)-2-C-methyl-D-erythritol kinase (CDPMEK), EC 2.7.1.148
   4-(cytidine 5-diphospho)-2-C-methyl-D-erythritol + ATP -> 2-phospho-4-(cytidine 5-diphospho)-2-C-methyl-D-erythritol + ADP + H+  (cytoplasm)
   Genes: HMPREF0388_RS09045

5. 2-C-methyl-D-erythritol 2,4-cyclodiphosphate synthase (MECDPS), EC 4.6.1.12
   2-phospho-4-(cytidine 5-diphospho)-2-C-methyl-D-erythritol -> 2-C-methyl-D-erythritol 2,4-cyclodiphosphate + CMP  (cytoplasm)
   Genes: HMPREF0388_RS01765 or WP_004008812.1

6. 2C-methyl-D-erythritol 2,4 cyclodiphosphate dehydratase (MECDPDH2), EC 1.17.7.1
   2-C-methyl-D-erythritol 2,4-cyclodiphosphate + NADH -> 1-hydroxy-2-methyl-2-(E)-butenyl 4-diphosphate + H2O + NAD+  (cytoplasm)
   Genes: HMPREF0388_RS07410

7. 1-hydroxy-2-methyl-2-(E)-butenyl 4-diphosphate reductase (dmpp) (DMPPS), EC 1.17.1.2
   1-hydroxy-2-methyl-2-(E)-butenyl 4-diphosphate + H+ + NADH -> Dimethylallyl diphosphate + H2O + NAD+  (cytoplasm)
   Genes: HMPREF0388_RS01520 or WP_004008761.1

8. 4-hydroxy-3-methylbut-2-enyl diphosphate reductase (NADP), reversible (DMPPS2r), EC 1.17.1.2
   1-hydroxy-2-methyl-2-(E)-butenyl 4-diphosphate + H+ + NADPH <-> Dimethylallyl diphosphate + H2O + NADP+  (cytoplasm)
   Genes: WP_004008761.1 or HMPREF0388_RS01520

9. dimethylallyl-diphosphate:leachianone-G 2-dimethylallyltransferase (LCNGDMAT)
   Dimethylallyl diphosphate + Leachianone G <-> Diphosphate + Sophoraflavanone G  (cytoplasm)
   Genes: HMPREF0388_RS05010

10. dimethylallyl-diphosphate:naringenin 8-dimethylallyltransferase (NGNDMAT)
   Dimethylallyl diphosphate + Naringenin <-> Flavaprenin + Diphosphate  (cytoplasm)
   Genes: HMPREF0388_RS02300 or WP_004008905.1

11. 1-hydroxy-2-methyl-2-(E)-butenyl 4-diphosphate reductase (ipdp) (IPDPS), EC 1.17.1.2
   1-hydroxy-2-methyl-2-(E)-butenyl 4-diphosphate + H+ + NADH -> H2O + Isopentenyl diphosphate + NAD+  (cytoplasm)
   Genes: WP_004008761.1 or HMPREF0388_RS01520

12. geranylgeranyltranstransferase (GGTT), EC 2.5.1.81
   2-trans,6-trans,10-trans-geranylgeranyl diphosphate(3-) + Isopentenyl diphosphate -> all-trans-Pentaprenyl diphosphate + Diphosphate  (cytoplasm)
   Genes: HMPREF0388_RS02500

13. trans-pentaprenyltranstransferase (PPTT), EC 2.5.1.90
   Isopentenyl diphosphate + all-trans-Pentaprenyl diphosphate -> all-trans-Hexaprenyl diphosphate + Diphosphate  (cytoplasm)
   Genes: HMPREF0388_RS02500

14. trans-hexaprenyltranstransferase (HEXTT), EC 2.5.1.30
   all-trans-Hexaprenyl diphosphate + Isopentenyl diphosphate -> all-trans-Heptaprenyl diphosphate + Diphosphate  (cytoplasm)
   Genes: HMPREF0388_RS02500

15. all-trans-Heptaprenyltransferase (HETT), EC 2.5.1.90
   all-trans-Heptaprenyl diphosphate + Isopentenyl diphosphate -> all-trans-Octaprenyl diphosphate + Diphosphate  (cytoplasm)
   Genes: HMPREF0388_RS02500

16. All-trans-Octaprenyltransferase (OCTT)
   Isopentenyl diphosphate + all-trans-Octaprenyl diphosphate -> all-trans-Nonaprenyl diphosphate; solanesyl diphosphate + Diphosphate  (cytoplasm)
   Genes: HMPREF0388_RS02500

17. isopentenyl-diphosphateNAD(P)+ oxidoreductase (IPDPS2), EC 1.17.1.2
   1-hydroxy-2-methyl-2-(E)-butenyl 4-diphosphate + H+ + NADPH -> H2O + Isopentenyl diphosphate + NADP+  (cytoplasm)
   Genes: WP_004008761.1 or HMPREF0388_RS01520

18. S-prenyl-L-cysteine:oxygen oxidoreductase (PCYSOR)
   H2O + O2 + Prenyl-L-cysteine -> L-cysteine + Hydrogen peroxide + Prenal  (cytoplasm)
   Genes: WP_004008735.1

Genes: HMPREF0388_RS09045, HMPREF0388_RS01520, WP_004008761.1, HMPREF0388_RS04075, WP_004009265.1, 887326.3.1804.peg, HMPREF0388_RS02500, HMPREF0388_RS05010, HMPREF0388_RS07410, HMPREF0388_RS01765, WP_004008812.1, WP_004008781.1, HMPREF0388_RS01625, HMPREF0388_RS02300, WP_004008905.1, WP_004008735.1